L-proline biosynthesis in Crenobacter intestini

Class: Amino-acid biosynthesis. Proteins placed by automatic annotation (unreviewed entries).

Sub-pathway: L-glutamate 5-semialdehyde from L-glutamate
Step 1 of 2: glutamate 5-kinase (EC 2.7.2.11). Genes: proB (E5K04_03815, A0A4T0V4Q9)
  L-glutamate + ATP = L-glutamyl 5-phosphate + ADP [RHEA:14877]
Step 2 of 2: glutamate-5-semialdehyde dehydrogenase (EC 1.2.1.41). Genes: proA (E5K04_03010, A0A4T0V3J8)
  L-glutamate 5-semialdehyde + phosphate + NADP(+) = L-glutamyl 5-phosphate + NADPH + H(+) [RHEA:19541]

Sub-pathway: L-proline from L-glutamate 5-semialdehyde
Step 1 of 1: pyrroline-5-carboxylate reductase (EC 1.5.1.2). Genes: proC (E5K04_02565, A0A4T0V434)
  L-proline + NAD(+) = (S)-1-pyrroline-5-carboxylate + NADH + 2 H(+) [RHEA:14105]
  L-proline + NADP(+) = (S)-1-pyrroline-5-carboxylate + NADPH + 2 H(+) [RHEA:14109]
